# beta-Alanine metabolism - Thermacetogenium phaeum
KEGG pathway tpz00410
Organism: Thermacetogenium phaeum (Prokaryotes > Bacteria > Clostridia > Thermacetogenium)
Genes are placed on KEGG's reference pathway by orthology. The organism may not use every step.
Class: Metabolism > Metabolism of other amino acids

## Reactions
- beta-Alanine <=> 3-Oxopropanoate. beta-Alanine + 2-Oxoglutarate <=> 3-Oxopropanoate + L-Glutamate (R00908, EC 2.6.1.19). Catalysed by 4-aminobutyrate aminotransferase / (S)-3-amino-2-methylpropionate transaminase / 5-aminovalerate transaminase: Tph_c22330.
- beta-Alanine => Pantothenate. ATP + (R)-Pantoate + beta-Alanine <=> AMP + Diphosphate + Pantothenate (R02473, EC 6.3.2.1). Catalysed by pantoate--beta-alanine ligase: panC (Tph_c26710).
- L-Aspartate => beta-Alanine. L-Aspartate <=> beta-Alanine + CO2 (R00489, EC 4.1.1.11). Catalysed by aspartate 1-decarboxylase: panD (Tph_c26700).
- 5,6-Dihydrouracil <=> Uracil. 5,6-Dihydrouracil + NAD+ <=> Uracil + NADH + H+ (R00977, EC 1.3.1.1). Catalysed by dihydropyrimidine dehydrogenase (NAD+) subunit PreA: pyrD2 (Tph_c23940), pyrD3 (Tph_c24020).
- 5,6-Dihydrouracil <=> 3-Ureidopropionate. 5,6-Dihydrouracil + H2O <=> 3-Ureidopropionate (R02269, EC 3.5.2.2). Catalysed by dihydropyrimidinase: Tph_c27050.
- 3-Aminopropanal => beta-Alanine. 3-Aminopropanal + NAD+ + H2O <=> beta-Alanine + NADH + H+ (R00904, EC 1.2.1.3). Catalysed by aldehyde dehydrogenase (NAD+): aldA (Tph_c21630).
- 4-Aminobutyraldehyde => 4-Aminobutanoate. 4-Aminobutyraldehyde + NAD+ + H2O <=> 4-Aminobutanoate + NADH + H+ (R02549, EC 1.2.1.3). Catalysed by aldehyde dehydrogenase (NAD+): aldA.
